FAD biosynthesis in Deinococcus radiodurans R1 = ATCC 13939 = DSM 20539

Class: Cofactor biosynthesis. Proteins placed by automatic annotation (unreviewed entries).

Sub-pathway: FAD from FMN
Step 1 of 1: FAD synthase (EC 2.7.7.2); riboflavin kinase (EC 2.7.1.26). Genes: DR_1008 (Q9RVL9)
  FMN + ATP + H(+) = FAD + diphosphate [RHEA:17237]
  riboflavin + ATP = FMN + ADP + H(+) [RHEA:14357]
